Proline biosynthesis in Caldibacillus thermoamylovorans SSBM

Genome GCF_003096215.1 (Bacilli); 4 of 4 orthologous groups present.

- ProB, Glutamate 5-kinase (COG0263; EC 2.7.2.11): CQJ30_RS07010 (WP_041847436.1, 368 aa)
  L-glutamate + ATP = L-glutamyl 5-phosphate + ADP
- ProA, Gamma-glutamyl phosphate reductase (COG0014; EC 1.2.1.41): CQJ30_RS07015 (WP_041847437.1, 421 aa)
  L-glutamate 5-semialdehyde + phosphate + NADP(+) = L-glutamyl 5-phosphate + NADPH + H(+)
- ProC, Pyrroline-5-carboxylate reductase (COG0345; EC 1.5.1.2): CQJ30_RS12615 (WP_041846236.1, 277 aa), CQJ30_RS16600 (WP_108898752.1, 268 aa)
  (1) L-proline + NAD(+) = (S)-1-pyrroline-5-carboxylate + NADH + 2 H(+). (2) L-proline + NADP(+) = (S)-1-pyrroline-5-carboxylate + NADPH + 2 H(+)
- OCDMu, Ornithine cyclodeaminase (COG2423; EC 4.3.1.12): CQJ30_RS14430 (WP_152032365.1, 325 aa)
  L-ornithine = L-proline + NH4(+)
